Prephenate biosynthesis in Pantoea agglomerans

Class: Metabolic intermediate biosynthesis. Proteins placed by automatic annotation (unreviewed entries).

Sub-pathway: prephenate from chorismate
Step 1 of 1: chorismate mutase (EC 5.4.99.5); prephenate dehydrogenase (EC 1.3.1.12). Genes: tyrA (C7430_103428, A0A1T4PWQ5)
  chorismate = prephenate [RHEA:13897]
  prephenate + NAD(+) = 3-(4-hydroxyphenyl)pyruvate + CO2 + NADH [RHEA:13869]

Not placed at a step:
Other members. Genes: pheA_2 (NCTC9381_01258, A0A379ABW9), aroQ_3 (NCTC9381_05948, A0A379LSH2), aroQ_2 (NCTC9381_05947, A0A379LUE6)
